AGORA2 Eubacterium limosum DSM 20543: Glutathione metabolism
Organism: Eubacterium limosum DSM 20543
4 reactions and 5 genes.

- L-cysteinylglycine + H2O => L-cysteine + Glycine in the cytosol. Alanyl Aminopeptidase (Cys-Gly) (EC 3.4.11.1, 3.4.11.2, 3.4.11.23, 3.4.13.-, 3.4.13.18), encoded by (map or B2M23_RS18480) or B2M23_RS13895.
- ATP + L-cysteine + L-glutamate => ADP + gamma-L-Glutamyl-L-cysteine + H+ + phosphate in the cytosol. Gamma-Glutamylcysteine Synthetase (EC 6.3.2.2), encoded by gshAB.
- ATP + gamma-L-Glutamyl-L-cysteine + Glycine => ADP + Reduced glutathione + H+ + phosphate in the cytosol. Glutathione Synthetase (EC 6.3.2.3), encoded by gshAB.
- 2 Reduced glutathione + Hydrogen peroxide => Oxidized glutathione + 2 H2O in the cytosol. Glutathione Peroxidase (EC 1.11.1.9), encoded by B2M23_RS12225.

Genes: map, B2M23_RS18480, B2M23_RS13895, gshAB, B2M23_RS12225